Organism: Homo sapiens

Predicted complexes listed under this subunit:
- ZNF30, [this subunit] [hu.MAP3]

Subunit: ZNF383